Streptococcus pneumoniae TIGR4: enzymatic reactions outside pathways, EC 1.1

Source: SPNE170187Cyc

Reactions:
- a primary alcohol + NAD+ <=> an aldehyde + NADH + H+ (EC 1.1.1.1; ALCOHOL-DEHYDROG-GENERIC-RXN)
   enzyme: zinc-containing alcohol dehydrogenase, encoded by SP_2055, SP_1855, SP_1270; located in cytoplasm
   enzyme: bifunctional acetaldehyde-CoA/alcohol dehydrogenase, encoded by SP_2026; located in cytoplasm
   enzyme: alcohol dehydrogenase, encoded by SP_0285; located in cytoplasm
- a secondary alcohol + NAD+ <=> a ketone + NADH + H+ (EC 1.1.1.1; RXN-12448)
   enzyme: zinc-containing alcohol dehydrogenase, encoded by SP_2055, SP_1855, SP_1270; located in cytoplasm
   enzyme: bifunctional acetaldehyde-CoA/alcohol dehydrogenase, encoded by SP_2026; located in cytoplasm
   enzyme: alcohol dehydrogenase, encoded by SP_0285; located in cytoplasm
- an alcohol + NADP+ <=> an aldehyde + NADPH + H+ (EC 1.1.1.2; ALCOHOL-DEHYDROGENASE-NADPORNOP+-RXN)
   enzyme: zinc-containing alcohol dehydrogenase, encoded by SP_2055, SP_1855, SP_1270; located in cytoplasm
   enzyme: bifunctional acetaldehyde-CoA/alcohol dehydrogenase, encoded by SP_2026; located in cytoplasm
   enzyme: alcohol dehydrogenase, encoded by SP_0285; located in cytoplasm
- 3-methoxy-4-hydroxyphenylglycol + NAD+ <=> 3-methoxy-4-hydroxyphenylglycolaldehyde + NADH + H+ (EC 1.1.1.1; RXN-10915)
   enzyme: bifunctional acetaldehyde-CoA/alcohol dehydrogenase, encoded by SP_2026; located in cytoplasm
   enzyme: alcohol dehydrogenase, encoded by SP_0285; located in cytoplasm
- methionol + NAD+ <=> 3-methylthiopropanal + NADH + H+ (EC 1.1.1.1; RXN-7706)
   enzyme: bifunctional acetaldehyde-CoA/alcohol dehydrogenase, encoded by SP_2026; located in cytoplasm
   enzyme: alcohol dehydrogenase, encoded by SP_0285; located in cytoplasm
- 2-phenylethanol + NAD+ <=> H+ + phenylacetaldehyde + NADH (EC 1.1.1.1; RXN-7700)
   enzyme: bifunctional acetaldehyde-CoA/alcohol dehydrogenase, encoded by SP_2026; located in cytoplasm
   enzyme: alcohol dehydrogenase, encoded by SP_0285; located in cytoplasm
- n-propanol + NAD+ <=> propanal + NADH + H+ (EC 1.1.1.1; RXN-13198)
   enzyme: bifunctional acetaldehyde-CoA/alcohol dehydrogenase, encoded by SP_2026; located in cytoplasm
   enzyme: alcohol dehydrogenase, encoded by SP_0285; located in cytoplasm
- phytol + NAD+ <=> phytenal + NADH + H+ (EC 1.1.1.1; RXN66-478)
   enzyme: bifunctional acetaldehyde-CoA/alcohol dehydrogenase, encoded by SP_2026; located in cytoplasm
   enzyme: alcohol dehydrogenase, encoded by SP_0285; located in cytoplasm
- 3-methylbutanol + NAD+ <=> H+ + 3-methylbutanal + NADH (EC 1.1.1.1; RXN-7693)
   enzyme: bifunctional acetaldehyde-CoA/alcohol dehydrogenase, encoded by SP_2026; located in cytoplasm
   enzyme: alcohol dehydrogenase, encoded by SP_0285; located in cytoplasm
- indole-3-glycol + NAD+ <=> indole-3-glycol aldehyde + NADH + H+ (EC 1.1.1.1; RXN-5424)
   enzyme: bifunctional acetaldehyde-CoA/alcohol dehydrogenase, encoded by SP_2026; located in cytoplasm
   enzyme: alcohol dehydrogenase, encoded by SP_0285; located in cytoplasm
- tyrosol + NAD+ <=> H+ + (4-hydroxyphenyl)acetaldehyde + NADH (EC 1.1.1.1; RXN3O-4113)
   enzyme: bifunctional acetaldehyde-CoA/alcohol dehydrogenase, encoded by SP_2026; located in cytoplasm
   enzyme: alcohol dehydrogenase, encoded by SP_0285; located in cytoplasm
- 3,4-dihydroxyphenylglycol + NAD+ <=> 3,4-dihydroxyphenylglycolaldehyde + NADH + H+ (EC 1.1.1.1; RXN-10911)
   enzyme: bifunctional acetaldehyde-CoA/alcohol dehydrogenase, encoded by SP_2026; located in cytoplasm
   enzyme: alcohol dehydrogenase, encoded by SP_0285; located in cytoplasm
- 2-methylbutanol + NAD+ <=> H+ + 2-methylbutanal + NADH (EC 1.1.1.1; RXN-7694)
   enzyme: bifunctional acetaldehyde-CoA/alcohol dehydrogenase, encoded by SP_2026; located in cytoplasm
   enzyme: alcohol dehydrogenase, encoded by SP_0285; located in cytoplasm
- ethanol + an ubiquinone <=> acetaldehyde + an ubiquinol (EC 1.1.5.5; RXN-11039)
   enzyme: bifunctional acetaldehyde-CoA/alcohol dehydrogenase, encoded by SP_2026; located in cytoplasm
   enzyme: alcohol dehydrogenase, encoded by SP_0285; located in cytoplasm
- 5-hydroxytryptophol + NAD+ <=> 5-hydroxyindole acetaldehyde + NADH + H+ (EC 1.1.1.1; RXN-10781)
   enzyme: bifunctional acetaldehyde-CoA/alcohol dehydrogenase, encoded by SP_2026; located in cytoplasm
   enzyme: alcohol dehydrogenase, encoded by SP_0285; located in cytoplasm
- 3-oxo-docosapentaenoyl-CoA + NAD(P)H + H+ => 3-hydroxy-docosapentaenoyl-CoA + NAD(P)+ (EC 1.1.1.100; RXN-13443)
   enzyme: 3-ketoacyl-ACP reductase, encoded by fabG (SP_0421), fabG (SP_0793); located in cytoplasm
- a primary alcohol + an oxidized azurin <=> an aldehyde + a reduced azurin (EC 1.1.9.1; RXN-11335)
   enzyme: bifunctional acetaldehyde-CoA/alcohol dehydrogenase, encoded by SP_2026; located in cytoplasm
   enzyme: alcohol dehydrogenase, encoded by SP_0285; located in cytoplasm
- a primary alcohol + 2 oxidized cytochrome cL <=> an aldehyde + 2 reduced cytochrome cL (EC 1.1.2.7; RXN-11332)
   enzyme: bifunctional acetaldehyde-CoA/alcohol dehydrogenase, encoded by SP_2026; located in cytoplasm
   enzyme: alcohol dehydrogenase, encoded by SP_0285; located in cytoplasm
- a primary alcohol + 2 oxidized cytochrome c550 <=> an aldehyde + 2 reduced cytochrome c550 (EC 1.1.2.8; RXN-11333)
   enzyme: bifunctional acetaldehyde-CoA/alcohol dehydrogenase, encoded by SP_2026; located in cytoplasm
   enzyme: alcohol dehydrogenase, encoded by SP_0285; located in cytoplasm
- a cis,cis-delta13,31-3-hydroxy C50:2-[acp] + NADP+ <=> a cis,cis-delta13,31-3-oxo-C50:2-[acp] + NADPH + H+ (EC 1.1.1.100; RXN1G-1050)
   enzyme: 3-ketoacyl-ACP reductase, encoded by fabG (SP_0421), fabG (SP_0793); located in cytoplasm
- NADPH + a 3-oxo-behenoyl-[acp] <=> a (R)-3-hydroxybehenoyl-[acp] + NADP+ (EC 1.1.1.100; RXN1G-157)
   enzyme: 3-ketoacyl-ACP reductase, encoded by fabG (SP_0421), fabG (SP_0793); located in cytoplasm
- a cis,cis-delta9,21-3-hydroxyC40:2-[acp] + NADP+ <=> a cis,cis-delta9,21-3-oxo-C40:2-[acp] + NADPH + H+ (EC 1.1.1.100; RXN1G-252)
   enzyme: 3-ketoacyl-ACP reductase, encoded by fabG (SP_0421), fabG (SP_0793); located in cytoplasm
- a cis,cis-delta17,35-3-hydroxyC54:2-[acp] + NADP+ <=> a cis,cis-delta17,35-3-oxo-C54:2-[acp] + NADPH + H+ (EC 1.1.1.100; RXN1G-184)
   enzyme: 3-ketoacyl-ACP reductase, encoded by fabG (SP_0421), fabG (SP_0793); located in cytoplasm
- a cis,cis-delta5,17-3-hydroxyC36:2[acp] + NADP+ <=> a cis,cis-delta5,17-3-oxo-C36:2-[acp] + NADPH + H+ (EC 1.1.1.100; RXN1G-408)
   enzyme: 3-ketoacyl-ACP reductase, encoded by fabG (SP_0421), fabG (SP_0793); located in cytoplasm
- a cis,cis-delta11,23-3-hydroxyC42:2-[acp] + NADP+ <=> a cis,cis-delta11,23-3-oxo-C42:2-[acp] + NADPH + H+ (EC 1.1.1.100; RXN1G-637)
   enzyme: 3-ketoacyl-ACP reductase, encoded by fabG (SP_0421), fabG (SP_0793); located in cytoplasm
- 3-oxo-eicosatrienoyl-CoA + NAD(P)H + H+ <=> 3-hydroxy-eicosatrienoyl-CoA + NAD(P)+ (EC 1.1.1.100; RXN-12994)
   enzyme: 3-ketoacyl-ACP reductase, encoded by fabG (SP_0421), fabG (SP_0793); located in cytoplasm
- a cis,cis-delta7,25-3-hydroxyC44:2-[acp] + NADP+ <=> a cis,cis-delta7,25-3-oxo-C44:2-[acp] + NADPH + H+ (EC 1.1.1.100; RXN1G-384)
   enzyme: 3-ketoacyl-ACP reductase, encoded by fabG (SP_0421), fabG (SP_0793); located in cytoplasm
- a cis,cis-delta15,33-3-hydroxy C52:2-[acp] + NADP+ <=> a cis,cis-delta15,33-3-oxo-C52:2-[acp] + NADPH + H+ (EC 1.1.1.100; RXN1G-1247)
   enzyme: 3-ketoacyl-ACP reductase, encoded by fabG (SP_0421), fabG (SP_0793); located in cytoplasm
- a cis,cis-delta5,23-3-hydroxyC42:2-[acp] + NADP+ <=> a cis,cis-delta5,23-3-oxo-C42:2-[acp] + NADPH + H+ (EC 1.1.1.100; RXN1G-182)
   enzyme: 3-ketoacyl-ACP reductase, encoded by fabG (SP_0421), fabG (SP_0793); located in cytoplasm
- a cis,cis-delta19,31-3-hydroxyC50:2-[acp] + NADP+ <=> a cis,cis-delta19,31-3-oxo-C50:2-[acp] + NADPH + H+ (EC 1.1.1.100; RXN1G-951)
   enzyme: 3-ketoacyl-ACP reductase, encoded by fabG (SP_0421), fabG (SP_0793); located in cytoplasm
- a cis,cis-delta7,19-3-hydroxyC38:2-[acp] + NADP+ <=> a cis,cis-delta7,19-3-oxo-C38:2-[acp] + NADPH + H+ (EC 1.1.1.100; RXN1G-262)
   enzyme: 3-ketoacyl-ACP reductase, encoded by fabG (SP_0421), fabG (SP_0793); located in cytoplasm
- a cis,cis-delta21,39-3-hydroxyC58:2-[acp] + NADP+ <=> a cis,cis-delta21,39-3-oxo-C58:2-[acp] + NADPH + H+ (EC 1.1.1.100; RXN1G-617)
   enzyme: 3-ketoacyl-ACP reductase, encoded by fabG (SP_0421), fabG (SP_0793); located in cytoplasm
- a cis,cis-delta11,29-3-hydroxy C48:2-[acp] + NADP+ <=> a cis,cis-delta11,29-3-oxo-C48:2-[acp] + NADPH + H+ (EC 1.1.1.100; RXN1G-853)
   enzyme: 3-ketoacyl-ACP reductase, encoded by fabG (SP_0421), fabG (SP_0793); located in cytoplasm
- a 3R-hydroxyglutaryl-[acp] methyl ester + NADP+ <=> a 3-oxo-glutaryl-[acp] methyl ester + NADPH + H+ (EC 1.1.1.100; RXN-11476)
   enzyme: 3-ketoacyl-ACP reductase, encoded by fabG (SP_0421), fabG (SP_0793); located in cytoplasm
- a cis,cis-delta13,25-3-hydroxyC44:2-[acp] + NADP+ <=> a cis,cis-delta13,25-3-oxo-C44:2-[acp] + NADPH + H+ (EC 1.1.1.100; RXN1G-203)
   enzyme: 3-ketoacyl-ACP reductase, encoded by fabG (SP_0421), fabG (SP_0793); located in cytoplasm
- a cis,cis-delta19,37-3-hydroxy-C56:2-[acp] + NADP+ <=> a cis,cis-delta19,37-3-oxo-C56:2-[acp] + NADPH + H+ (EC 1.1.1.100; RXN1G-409)
   enzyme: 3-ketoacyl-ACP reductase, encoded by fabG (SP_0421), fabG (SP_0793); located in cytoplasm
- a cis,cis-delta15,27-3-hydroxyC46:2-[acp] + NADP+ <=> a cis,cis-delta15,27-3-oxo-C46:2-[acp] + NADPH + H+ (EC 1.1.1.100; RXN1G-481)
   enzyme: 3-ketoacyl-ACP reductase, encoded by fabG (SP_0421), fabG (SP_0793); located in cytoplasm
- a cis,cis-delta9,27-3-hydroxyC46:2-[acp] + NADP+ <=> a cis,cis-delta9,27-3-oxo-C46:2-[acp] + NADPH + H+ (EC 1.1.1.100; RXN1G-613)
   enzyme: 3-ketoacyl-ACP reductase, encoded by fabG (SP_0421), fabG (SP_0793); located in cytoplasm
- a cis,cis-delta17,29-3-hydroxyC48:2-[acp] + NADP+ <=> a cis,cis-delta17,29-3-oxo-C48:2-[acp] + NADPH + H+ (EC 1.1.1.100; RXN1G-717)
   enzyme: 3-ketoacyl-ACP reductase, encoded by fabG (SP_0421), fabG (SP_0793); located in cytoplasm
